astaxanthin biosynthesis (bacteria, fungi, algae) in Chlorella ohadii
Subsystem of Chlorella Ohadii GEM (fayazsoleymani/c_ohadii_GEM), a genome-scale metabolic model of Chlorella ohadii. It holds 6 reactions and 5 genes.
The model file names no subsystems; reactions are grouped by the subsystem or pathway that their identifiers have in BiGG, VMH, KEGG or MetaCyc, so a group may be only a fragment of its pathway.

reaction | equation | compartment | EC | gene rule | PMID
RXN0-3241: isoaspartyl dipeptide hydrolase;isoaspartyl dipeptidase | CPD-12991 + H2O -> L-aspartate + Amino-Acids-20 | cytoplasm | 3.4.19.5 | KAI7842193.1 | -
RXN-12458: tRNA (guanine37-N1)-methyltransferase;tRNA m1G37 methyltransferase | Guanine37-in-tRNA + S-adenosyl-L-methionine -> S-adenosyl-L-homocysteine + tRNA-Containing-N1-Methylguanine-37 + H+ | cytoplasm | 2.1.1.228 | KAI7840974.1 | -
RXN-8186: canthaxanthin 3-hydroxylase;beta-ring carotenoid 3-hydroxylase | 2 H+ [chloroplast] + oxygen [chloroplast] + 2 Reduced-ferredoxins [chloroplast] + Canthaxanthin [chloroplast] + 1.4943e-05 prot_KAI7842466.1 [0] -> H2O [chloroplast] + 2 Oxidized-ferredoxins [chloroplast] + Adonirubin [chloroplast] | several | - | KAI7837698.1 | - Closed in the default model.
RXN-8187: beta-ring carotenoid 3-hydroxylase;adonirubin 3'-hydroxylase | 2 H+ [chloroplast] + oxygen [chloroplast] + 2 Reduced-ferredoxins [chloroplast] + Adonirubin [chloroplast] + 1.58597e-05 prot_KAI7839906.1 [0] -> H2O [chloroplast] + 2 Oxidized-ferredoxins [chloroplast] + (3S,3'S)-astaxanthin [chloroplast] | several | - | KAI7837698.1 | - Closed in the default model.
R04961: decanoyl-[acp]:NAD+ trans-2-oxidoreductase | NAD+ + Decanoyl-ACP -> H+ + NADH + (2E)-Decenoyl-[acp] | chloroplast | - | KAI7843055.1 | - Closed in the default model.
dRXN_RXN-8302_FAD6_h4_CHLOROPLAST: omega-6 fatty acid desaturase, chloroplastic | [GL0501] MGDG(18:1(9Z)/16:1(7Z)), prokaryotic + 2 H+ + oxygen + 2 Reduced-ferredoxins -> [GL0501] MGDG(18:1(9Z)/16:2(7Z,10Z)), prokaryotic + 2 H2O + 2 Oxidized-ferredoxins | chloroplast | - | KAI7840751.1 | - Closed in the default model.